Transport, Outer Membrane Porin in Tepidimonas taiwanensis VT154 175
Subsystem of EMBL GEMs Tepidimonas taiwanensis VT154 175, a genome-scale metabolic model of Tepidimonas taiwanensis VT154 175. It holds 61 reactions and 3 genes.
The model file names no subsystems; reactions are grouped by the subsystem or pathway that their identifiers have in BiGG, VMH, KEGG or MetaCyc, so a group may be only a fragment of its pathway.

reaction | equation | compartment | EC | gene rule | PMID
Acetate transport via diffusion (extracellular to periplasm) | Acetate [extracellular space] ⇌ Acetate [periplasm] | several | - | WP_082007476.1 | -
L-asparagine transport via diffusion (extracellular to periplasm) | L-Asparagine [extracellular space] ⇌ L-Asparagine [periplasm] | several | - | - | -
Butyrate transport via diffusion (extracellular to periplasm) | Butyrate (n-C4:0) [extracellular space] ⇌ Butyrate (n-C4:0) [periplasm] | several | - | WP_082007476.1 | -
Calcium (Ca+2) transport via diffusion (extracellular to periplasm) | Calcium [extracellular space] ⇌ Calcium [periplasm] | several | 3.6.3.8 | WP_082007476.1 | -
Cadmium (Cd+2) transport via diffusion (extracellular to periplasm) | Cadmium [extracellular space] ⇌ Cadmium [periplasm] | several | - | WP_082007476.1 | -
Cellobiose transport transport via diffusion extracellular to periplasm | Cellobiose [extracellular space] ⇌ Cellobiose [periplasm] | several | - | WP_043700266.1 | -
Cellobiose transport via permease | Cellobiose [periplasm] → Cellobiose [cytosol] | several | - | - | -
Chloride (Cl-1) transport via diffusion (extracellular to periplasm) | Chloride [extracellular space] ⇌ Chloride [periplasm] | several | - | WP_082007476.1 | -
CO2 transport via diffusion (extracellular to periplasm) | CO2 [extracellular space] ⇌ CO2 [periplasm] | several | - | WP_082007476.1 | -
Cobalt (Co+2) transport via diffusion (extracellular to periplasm) | Co2+ [extracellular space] ⇌ Co2+ [periplasm] | several | - | WP_082007476.1 | -
Copper (Cu+2) transport via diffusion (extracellular to periplasm) | Cu2+ [extracellular space] ⇌ Cu2+ [periplasm] | several | - | WP_082007476.1 | -
Copper (Cu+1) transport via diffusion (extracellular to periplasm) | Cu+ [extracellular space] ⇌ Cu+ [periplasm] | several | - | WP_082007476.1 | -
L-cysteine transport via diffusion (extracellular to periplasm) | L-Cysteine [extracellular space] ⇌ L-Cysteine [periplasm] | several | - | - | -
D-arabinose transport via diffusion (extracellular to periplasm) | D Arabinose [extracellular space] ⇌ D Arabinose [periplasm] | several | - | WP_043700266.1 | -
Decanoate transport via diffusion (extracellular to periplasm) | Decanoate (n-C10:0) [extracellular space] ⇌ Decanoate (n-C10:0) [periplasm] | several | - | - | -
Ethanol transport via diffusion (extracellular to periplasm) | Ethanol [extracellular space] ⇌ Ethanol [periplasm] | several | - | WP_082007476.1 | -
Iron (II) transport via diffusion (extracellular to periplasm) | Fe2+ [extracellular space] ⇌ Fe2+ [periplasm] | several | - | WP_082007476.1 | -
Iron (III) transport via diffusion (extracellular to periplasm) | Fe3+ [extracellular space] ⇌ Fe3+ [periplasm] | several | - | WP_082007476.1 | -
Formate transport via diffusion (extracellular to periplasm) | Formate [extracellular space] ⇌ Formate [periplasm] | several | - | WP_082007476.1 | -
Glycero-3-phosphocholine transport via diffusion (extracellular to periplasm) | Sn-Glycero-3-phosphocholine [extracellular space] ⇌ Sn-Glycero-3-phosphocholine [periplasm] | several | - | - | -
Glycero-3-phospho-1-inositol transport via diffusion (extracellular to periplasm) | Sn-Glycero-3-phospho-1-inositol [extracellular space] ⇌ Sn-Glycero-3-phospho-1-inositol [periplasm] | several | - | - | -
Glycerophosphserine transport via diffusion (extracellular to periplasm) | Glycerophosphoserine [extracellular space] ⇌ Glycerophosphoserine [periplasm] | several | - | - | -
Glucose transport via diffusion (extracellular to periplasm) | D-Glucose [extracellular space] ⇌ D-Glucose [periplasm] | several | - | - | -
D-glucuronat transport via diffusion (extracellular to periplasm) | D-Glucuronate [extracellular space] ⇌ D-Glucuronate [periplasm] | several | - | WP_082007476.1 | -
Glycerol-2-phosphate transport via diffusion (extracellular to periplasm) | Glycerol 2-phosphate [extracellular space] ⇌ Glycerol 2-phosphate [periplasm] | several | - | - | -
Glycerol transport via diffusion (extracellular to periplasm) | Glycerol [extracellular space] ⇌ Glycerol [periplasm] | several | - | WP_082007476.1 | -
H2O transport via diffusion (extracellular to periplasm) | H2O [extracellular space] ⇌ H2O [periplasm] | several | - | WP_043703026.1 or WP_082007476.1 (can also be spontaneous) | -
H2s transport via diffusion (extracellular to periplasm) | Hydrogen sulfide [extracellular space] ⇌ Hydrogen sulfide [periplasm] | several | - | - | -
Hydrogen transport via diffusion (extracellular to periplasm) | H2 [extracellular space] ⇌ H2 [periplasm] | several | - | WP_082007476.1 | -
Proton transport via diffusion (extracellular to periplasm) | H+ [extracellular space] ⇌ H+ [periplasm] | several | - | WP_082007476.1 | -
Hexanoate transport via diffusion (extracellular to periplasm) | Hexanoate (n-C6:0) [extracellular space] ⇌ Hexanoate (n-C6:0) [periplasm] | several | - | - | -
Hypoxanthine transport via diffusion (extracellular to periplasm) | Hypoxanthine [extracellular space] ⇌ Hypoxanthine [periplasm] | several | - | WP_082007476.1 | -
L-isoleucine transport via diffusion (extracellular to periplasm) | L-Isoleucine [extracellular space] ⇌ L-Isoleucine [periplasm] | several | - | WP_082007476.1 | -
Potassium transport via diffusion (extracellular to periplasm) | Potassium [extracellular space] ⇌ Potassium [periplasm] | several | - | WP_082007476.1 | -
L-leucine transport via diffusion (extracellular to periplasm) | L-Leucine [extracellular space] ⇌ L-Leucine [periplasm] | several | - | WP_082007476.1 | -
L-lysine transport via diffusion (extracellular to periplasm) | L-Lysine [extracellular space] ⇌ L-Lysine [periplasm] | several | - | WP_082007476.1 | -
Melibiose transport via diffusion (extracellular to periplasm) | Melibiose [extracellular space] ⇌ Melibiose [periplasm] | several | - | - | -
Methanol transport via diffusion (extracellular to periplasm) | Methanol [extracellular space] ⇌ Methanol [periplasm] | several | - | WP_082007476.1 | -
Magnesium (Mg+2) transport via diffusion (extracellular to periplasm) | Magnesium [extracellular space] ⇌ Magnesium [periplasm] | several | - | WP_082007476.1 | -
Manganese (Mn+2) transport via diffusion (extracellular to periplasm) | Mn2+ [extracellular space] ⇌ Mn2+ [periplasm] | several | - | WP_082007476.1 | -
Molybdate transport via diffusion (extracellular to periplasm) | Molybdate [extracellular space] ⇌ Molybdate [periplasm] | several | - | WP_082007476.1 | -
Sodium transport via diffusion (extracellular to periplasm) | Sodium [extracellular space] ⇌ Sodium [periplasm] | several | - | WP_082007476.1 | -
Ammonia transport via diffusion (extracellular to periplasm) | Ammonium [extracellular space] ⇌ Ammonium [periplasm] | several | - | WP_082007476.1 (can also be spontaneous) | -
Nickel transport via diffusion (extracellular to periplasm) | Nickel [extracellular space] ⇌ Nickel [periplasm] | several | - | WP_082007476.1 | -
Nitrite transport via diffusion (extracellular to periplasm) | Nitrite [extracellular space] ⇌ Nitrite [periplasm] | several | - | WP_082007476.1 | -
Nitrate transport via diffusion (extracellular to periplasm) | Nitrate [extracellular space] ⇌ Nitrate [periplasm] | several | - | WP_082007476.1 | -
Octanoate transport via diffusion (extracellular to periplasm) | Octanoate (n-C8:0) [extracellular space] ⇌ Octanoate (n-C8:0) [periplasm] | several | - | - | -
Ornithine transport via diffusion (extracellular to periplasm) | Ornithine [extracellular space] ⇌ Ornithine [periplasm] | several | - | - | -
Phosphate transport via diffusion (extracellular to periplasm) | Phosphate [extracellular space] ⇌ Phosphate [periplasm] | several | - | WP_082007476.1 | -
Propionate transport via diffusion | Propionate (n-C3:0) [extracellular space] ⇌ Propionate (n-C3:0) [periplasm] | several | - | WP_082007476.1 | -
L-Prolinylglycine transport via diffusion (extracellular to periplasm) | L-Prolinylglycine [extracellular space] ⇌ L-Prolinylglycine [periplasm] | several | - | - | -
Putrescine transport via diffusion (extracellular to periplasm) | Putrescine [extracellular space] ⇌ Putrescine [periplasm] | several | - | - | -
Pyruvate transport via diffusion (extracellular to periplasm) | Pyruvate [extracellular space] ⇌ Pyruvate [periplasm] | several | - | WP_082007476.1 | -
Raffinose transport transport via diffusion extracellular to periplasm | Raffinose [extracellular space] ⇌ Raffinose [periplasm] | several | - | WP_043700266.1 | -
Ribose transport via diffusion (extracellular to periplasm) | D-Ribose [extracellular space] ⇌ D-Ribose [periplasm] | several | - | - | -
Sulfite transport via diffusion (extracellular to periplasm) | Sulfite [extracellular space] ⇌ Sulfite [periplasm] | several | - | WP_082007476.1 | -
Sulfate transport via diffusion (extracellular to periplasm) | Sulfate [extracellular space] ⇌ Sulfate [periplasm] | several | - | WP_082007476.1 | -
Thiosulfate transport via diffusion (extracellular to periplasm) | Thiosulfate [extracellular space] ⇌ Thiosulfate [periplasm] | several | - | WP_082007476.1 | -
Uracil transport via diffusion (extracellular to periplasm) | Uracil [extracellular space] ⇌ Uracil [periplasm] | several | - | - | -
L-valine transport via diffusion (extracellular to periplasm) | L-Valine [extracellular space] ⇌ L-Valine [periplasm] | several | - | WP_082007476.1 | -
Zinc (Zn+2) transport via diffusion (extracellular to periplasm) | Zinc [extracellular space] ⇌ Zinc [periplasm] | several | - | WP_082007476.1 | -